Adenosylcobalamin biosynthesis in Geobacillus zalihae

Class: Cofactor biosynthesis. Proteins placed by automatic annotation (unreviewed entries).

Sub-pathway: cob(II)yrinate a,c-diamide from sirohydrochlorin (anaerobic route)
Step 6 of 10: cobalt-precorrin-5B (C(1))-methyltransferase (EC 2.1.1.195). Genes: cbiD (IC807_05165, A0A7H1RXN5)
  Co-precorrin-5B + S-adenosyl-L-methionine = Co-precorrin-6A + S-adenosyl-L-homocysteine [RHEA:26285]
Step 10 of 10: cobyrinate a,c-diamide synthase (glutamine-hydrolyzing) (EC 6.3.5.11). Genes: cbiA (IC807_05140, A0A7H1RXN0)
  cob(II)yrinate + 2 L-glutamine + 2 ATP + 2 H2O = cob(II)yrinate a,c diamide + 2 L-glutamate + 2 ADP + 2 phosphate + 2 H(+) [RHEA:26289]

Sub-pathway: adenosylcobalamin from cob(II)yrinate a,c-diamide
Step 2 of 7: corrinoid adenosyltransferase (EC 2.5.1.17). Genes: IC807_07430 (A0A7H1RYS9)
  2 cob(II)yrinate a,c diamide + reduced [electron-transfer flavoprotein] + 2 ATP = 2 adenosylcob(III)yrinate a,c-diamide + 2 triphosphate + oxidized [electron-transfer flavoprotein] + 3 H(+) [RHEA:11528]
  2 cob(II)alamin + reduced [electron-transfer flavoprotein] + 2 ATP = 2 adenosylcob(III)alamin + 2 triphosphate + oxidized [electron-transfer flavoprotein] + 3 H(+) [RHEA:28671]
Step 5 of 7: adenosylcobinamide-phosphate guanylyltransferase (EC 2.7.7.62); adenosylcobinamide kinase (EC 2.7.1.156). Genes: IC807_07450 (A0A7H1RYT3)
  adenosylcob(III)inamide phosphate + GTP + H(+) = adenosylcob(III)inamide-GDP + diphosphate [RHEA:22712]
  adenosylcob(III)inamide + GTP = adenosylcob(III)inamide phosphate + GDP + H(+) [RHEA:15765]
  adenosylcob(III)inamide + ATP = adenosylcob(III)inamide phosphate + ADP + H(+) [RHEA:15769]
Step 7 of 7: adenosylcobinamide-GDP ribazoletransferase (EC 2.7.8.26). Genes: cobS (IC807_07445, A0A7H1RYT2)
  alpha-ribazole + adenosylcob(III)inamide-GDP = adenosylcob(III)alamin + GMP + H(+) [RHEA:16049]
  alpha-ribazole 5'-phosphate + adenosylcob(III)inamide-GDP = adenosylcob(III)alamin 5'-phosphate + GMP + H(+) [RHEA:23560]

Not placed at a step:
Member: threonine-phosphate decarboxylase (EC 4.1.1.81). Genes: IC807_07455 (A0A7H1RYT4)
  O-phospho-L-threonine + H(+) = (R)-1-aminopropan-2-yl phosphate + CO2 [RHEA:11492]
Other members. Genes: IC807_05170 (A0A1V9C6G3), cobM (IC807_05150, A0A1V9C6M6), IC807_05160 (A0A1V9C6S6), cbiN (IC807_05200, A0A1V9CKU8), cbiM (IC807_05205, A0A1V9CKV6), cobD (IC807_07460, A0A1V9CTY8), IC807_07435 (A0A1V9CUA5), cobQ (IC807_05135, A0A7H1RXM9), cobI (IC807_05155, A0A7H1RXN3), cobK (IC807_05175, A0A7H1RXN7), cobJ (IC807_05185, A0A7H1RXN9)
